MapMan bin: RNA processing > RNA 3'-end processing > mRNA polyadenylation > Cleavage Stimulatory Factor (CstF) complex > component CstF64/Rna15
Species: Setaria italica
Database: MapMan bin assignment (PLAZA 5.0)
Identifier: 16.3.1.3.2
Parent bin: RNA processing > RNA 3'-end processing > mRNA polyadenylation > Cleavage Stimulatory Factor (CstF) complex

Genes assigned to this bin (1):
- Seita.8G054300
